# Pyruvate metabolism - Stenotrophomonas maltophilia K279a
KEGG pathway sml00620
Organism: Stenotrophomonas maltophilia K279a (Prokaryotes > Bacteria > other Gammaproteobacteria > Stenotrophomonas)
Genes are placed on KEGG's reference pathway by orthology. The organism may not use every step.
Class: Metabolism > Carbohydrate metabolism

Pyruvate oxidation, pyruvate => acetyl-CoA (module M00307, complete in this genome):
1) Pyruvate + Thiamin diphosphate => 2-(alpha-Hydroxyethyl)thiamine diphosphate. Pyruvate + Thiamin diphosphate <=> 2-(alpha-Hydroxyethyl)thiamine diphosphate + CO2 (R00014, EC 1.2.4.1). Catalysed by pyruvate dehydrogenase E1 component: Smlt0490, aceE (Smlt1748).
2) 2-(alpha-Hydroxyethyl)thiamine diphosphate + Enzyme N6-(lipoyl)lysine <=> [Dihydrolipoyllysine-residue acetyltransferase] S-acetyldihydrolipoyllysine + Thiamin diphosphate (R03270, EC 1.2.4.1). Catalysed by pyruvate dehydrogenase E1 component: Smlt0490, aceE.
3) [Dihydrolipoyllysine-residue acetyltransferase] S-acetyldihydrolipoyllysine <=> Acetyl-CoA + Enzyme N6-(dihydrolipoyl)lysine. Acetyl-CoA + Enzyme N6-(dihydrolipoyl)lysine <=> CoA + [Dihydrolipoyllysine-residue acetyltransferase] S-acetyldihydrolipoyllysine (R02569, EC 2.3.1.12). Catalysed by pyruvate dehydrogenase E2 component (dihydrolipoyllysine-residue acetyltransferase): pdhB (Smlt4121).
  Alternative to steps 1-3: Pyruvate => Acetyl-CoA. Pyruvate + CoA + NAD+ <=> Acetyl-CoA + CO2 + NADH + H+ (R00209, EC 1.2.1.104). Catalysed by pyruvate dehydrogenase E1 component: Smlt0490, aceE; dihydrolipoyl dehydrogenase: odhL (Smlt3199), lpdA (Smlt4120); pyruvate dehydrogenase E2 component (dihydrolipoyllysine-residue acetyltransferase): pdhB.
4) Enzyme N6-(dihydrolipoyl)lysine <=> Enzyme N6-(lipoyl)lysine. Enzyme N6-(dihydrolipoyl)lysine + NAD+ <=> Enzyme N6-(lipoyl)lysine + NADH + H+ (R07618, EC 1.8.1.4). Catalysed by dihydrolipoyl dehydrogenase: odhL, lpdA.

CAM (Crassulacean acid metabolism), dark (module M00168, complete in this genome):
1) Phosphoenolpyruvate + CO2 => Oxaloacetate. Orthophosphate + Oxaloacetate <=> H2O + Phosphoenolpyruvate + CO2 (R00345, EC 4.1.1.31). Catalysed by phosphoenolpyruvate carboxylase: ppc (Smlt0778).
2) Oxaloacetate <=> (S)-Malate. (S)-Malate + NAD+ <=> Oxaloacetate + NADH + H+ (R00342, EC 1.1.1.37). Catalysed by malate dehydrogenase: mdh (Smlt0944).

Further reactions:
  (S)-Malate <=> Pyruvate + CO2. (S)-Malate + NADP+ <=> Pyruvate + CO2 + NADPH + H+ (R00216, EC 1.1.1.40). Catalysed by malate dehydrogenase (oxaloacetate-decarboxylating)(NADP+): maeB (Smlt3940).
  Pyruvate <=> Phosphoenolpyruvate. ATP + Pyruvate + H2O <=> AMP + Phosphoenolpyruvate + Orthophosphate (R00199, EC 2.7.9.2). Catalysed by pyruvate, water dikinase: pps (Smlt2975).
  Phosphoenolpyruvate => Pyruvate. ATP + Pyruvate <=> ADP + Phosphoenolpyruvate (R00200, EC 2.7.1.40). Catalysed by pyruvate kinase: pykA (Smlt3798).
  Acetate <=> Acetyl adenylate. ATP + Acetate <=> Diphosphate + Acetyl adenylate (R00316, EC 6.2.1.1). Catalysed by acetyl-CoA synthetase: acsA (Smlt4623).
  Acetyl adenylate <=> Acetyl-CoA. Acetyl adenylate + CoA <=> AMP + Acetyl-CoA (R00236, EC 6.2.1.1). Catalysed by acetyl-CoA synthetase: acsA.
  Acetyl-CoA => Acetoacetyl-CoA. 2 Acetyl-CoA <=> CoA + Acetoacetyl-CoA (R00238, EC 2.3.1.9). Catalysed by acetyl-CoA C-acetyltransferase: fadI (Smlt0164), Smlt3525.
  Acetyl-CoA => (S)-Malate. (S)-Malate + CoA <=> Acetyl-CoA + H2O + Glyoxylate (R00472, EC 2.3.3.9). Catalysed by malate synthase: mls (Smlt0231).
  Pyruvate => Acetate. Pyruvate + Ubiquinone + H2O <=> Acetate + Ubiquinol + CO2 (R03145, EC 1.2.5.1). Catalysed by pyruvate dehydrogenase (quinone): poxB (Smlt3737).
  Acetate <=> Acetyl-CoA. Succinyl-CoA + Acetate <=> Acetyl-CoA + Succinate (R10343, EC 2.8.3.18). Catalysed by succinyl-CoA:acetate CoA-transferase: Smlt0471.
  Acetyl-CoA => Malonyl-CoA. ATP + Acetyl-CoA + HCO3- <=> ADP + Orthophosphate + Malonyl-CoA (R00742, EC 6.4.1.2). Catalysed by acetyl-CoA carboxylase, biotin carboxylase subunit: accC (Smlt4241); acetyl-CoA carboxylase carboxyl transferase subunit alpha: accA (Smlt1490); acetyl-CoA carboxylase carboxyl transferase subunit beta: accD (Smlt3415); acetyl-CoA carboxylase biotin carboxyl carrier protein: accB (Smlt4240).
  Acetyl-CoA => alpha-Isopropylmalate. alpha-Isopropylmalate + CoA <=> Acetyl-CoA + 3-Methyl-2-oxobutanoic acid + H2O (R01213, EC 2.3.3.13). Catalysed by 2-isopropylmalate synthase: leuA (Smlt3917).
  Pyruvate <=> (R)-Lactate. (R)-Lactate + Quinone <=> Pyruvate + Hydroquinone (R11591, EC 1.1.5.12). Catalysed by D-lactate dehydrogenase (quinone): dld (Smlt2907).
  (R)-Lactate <=> Pyruvate. (R)-Lactate + NAD+ <=> Pyruvate + NADH + H+ (R00704, EC 1.1.1.28). Catalysed by D-lactate dehydrogenase (quinone): dld; D-lactate dehydrogenase: ldhA (Smlt1351).
  Phosphoenolpyruvate => Pyruvate. Nucleoside triphosphate + Pyruvate <=> NDP + Phosphoenolpyruvate (R02320, EC 2.7.1.40). Catalysed by pyruvate kinase: pykA.
  (S)-Malate <=> Fumarate. (S)-Malate <=> Fumarate + H2O (R01082, EC 4.2.1.2). Catalysed by fumarate hydratase, class I: Smlt3222; fumarate hydratase, class II: fumC (Smlt3191).
  (S)-Malate <=> Oxaloacetate. (S)-Malate + FAD <=> Oxaloacetate + FADH2 (R01257, EC 1.1.5.4). Catalysed by malate dehydrogenase (quinone): mqo (Smlt1234).
  (S)-Lactate => Pyruvate. (S)-Lactate + 2 Ferricytochrome c <=> Pyruvate + 2 Ferrocytochrome c + 2 H+ (R00196, EC 1.1.2.3). Catalysed by L-lactate dehydrogenase (cytochrome): lctD (Smlt2908).
  Ethanol <=> Acetaldehyde. Ethanol + NADP+ <=> Acetaldehyde + NADPH + H+ (R00746, EC 1.1.1.2). Catalysed by alcohol dehydrogenase (NADP+): Smlt3987.
  Ethanol <=> Acetaldehyde. Ethanol + NAD+ <=> Acetaldehyde + NADH + H+ (R00754, EC 1.1.1.1). Catalysed by S-(hydroxymethyl)glutathione dehydrogenase / alcohol dehydrogenase: adhC (Smlt3978).
  (R)-S-Lactoylglutathione => (R)-Lactate. (R)-S-Lactoylglutathione + H2O <=> Glutathione + (R)-Lactate (R01736, EC 3.1.2.6). Catalysed by hydroxyacylglutathione hydrolase: Smlt0995.
  Methylglyoxal => (R)-Lactate. (R)-Lactate <=> Methylglyoxal + H2O (R09796, EC 4.2.1.130). Catalysed by D-lactate dehydratase / protein deglycase: Smlt1840.
  (R)-S-Lactoylglutathione <=> Methylglyoxal. (R)-S-Lactoylglutathione <=> Glutathione + Methylglyoxal (R02530, EC 4.4.1.5). Catalysed by lactoylglutathione lyase: Smlt4096.
  Ethanol => Acetaldehyde. Ethanol + Ubiquinone <=> Acetaldehyde + Ubiquinol (R09479, EC 1.1.5.5). Catalysed by alcohol dehydrogenase (quinone), cytochrome c subunit: adhB (Smlt1758).

Other genes on the map:
  Smlt3428: putative 2-ketogluconate reductase [K00090; EC 1.1.1.79, 1.1.1.81, 1.1.1.215]

Compounds on the reference map, across all species:
Pyruvate; Acetyl-CoA; Acetate; Oxaloacetate; Succinate; Formate; Thiamin diphosphate; Phosphoenolpyruvate; Malonyl-CoA; Acetaldehyde; Fumarate; (S)-Malate; (S)-Lactate; Acetyl phosphate; (R)-Lactate; Acetoacetyl-CoA; (S)-Lactaldehyde; Ethanol; Methylglyoxal; (R)-Lactaldehyde; (R)-2-Hydroxybutane-1,2,4-tricarboxylate; (R)-2-Ethylmalate; alpha-Isopropylmalate; Acetylenedicarboxylate; (R)-S-Lactoylglutathione; 2-Hydroxyethylenedicarboxylate; 2-(alpha-Hydroxyethyl)thiamine diphosphate; Acetyl adenylate; 2-Propylmalate; Enzyme N6-(lipoyl)lysine; Enzyme N6-(dihydrolipoyl)lysine; [Dihydrolipoyllysine-residue acetyltransferase] S-acetyldihydrolipoyllysine

Modules complete in this genome:
  CAM (Crassulacean acid metabolism), dark (M00168)
  Pyruvate oxidation, pyruvate => acetyl-CoA (M00307)

Related pathways:
  Glycolysis / Gluconeogenesis; Citrate cycle (TCA cycle); Fatty acid biosynthesis; Alanine, aspartate and glutamate metabolism; Glycine, serine and threonine metabolism; Valine, leucine and isoleucine biosynthesis; Lysine biosynthesis; Glyoxylate and dicarboxylate metabolism; Propanoate metabolism; Butanoate metabolism; Nicotinate and nicotinamide metabolism
